# beta-Lactam resistance - Flavobacterium collinsii
KEGG pathway fcs01501
Organism: Flavobacterium collinsii (Prokaryotes > Bacteria > Bacteroidota > Flavobacterium)
Genes are placed on KEGG's reference pathway by orthology. The organism may not use every step.
Class: Human Diseases > Drug resistance: antimicrobial

Interactions and regulation (reference wiring, genes placed by orthology):
  nagZ indirectly inhibits TRV642_1357 [blaI]/TRV642_3124 [blaI]/TRV642_3126 [blaI].
  TRV642_1357 [blaI]/TRV642_3124 [blaI]/TRV642_3126 [blaI] represses expression of TRV642_0899 [penP].
  TRV642_0899 [penP] inhibits beta-Lactam antibiotics.
  beta-Lactam antibiotics inhibits TRV642_0901 [mrcA], TRV642_1480 [mrdA], TRV642_1857 [ftsI] and the complex of bepE group (bepE, mdtC, RND multidrug efflux transporter, bepG, czcA, TRV642_3761 [acrB]) + mexA group (mexA, mdtA, bepF, ttgA, srpA, mdtE, TRV642_3342 [acrA]) + tolC group (tolC, oprM, cusC, ttgI, ttgF, TRV642_1348 [tolC], TRV642_1721 [tolC], TRV642_3344 [tolC], TRV642_3408 [tolC], TRV642_3583 [tolC], TRV642_3760 [tolC], TRV642_4657 [tolC]).
  beta-Lactam antibiotics indirectly activates TRV642_2248 [ampG].
  beta-Lactam antibiotics activates TRV642_1358 [blaR1]/TRV642_3123 [blaR1]/TRV642_3125 [blaR1].
  TRV642_1358 [blaR1]/TRV642_3123 [blaR1]/TRV642_3125 [blaR1] inhibits TRV642_1357 [blaI]/TRV642_3124 [blaI]/TRV642_3126 [blaI].
  TRV642_2248 [ampG] indirectly activates nagZ.
  blaB inhibits beta-Lactam antibiotics.

Genes:
  TRV642_2248: AmpG permease [K08218]
  nagZ (TRV642_2244): Beta-hexosaminidase [K01207; EC 3.2.1.52]
  TRV642_1358: conserved membrane protein of unknown function [K02172]
  TRV642_3123: Peptidase_M56 domain-containing protein [K02172]
  TRV642_3125: Peptidase_M56 domain-containing protein [K02172]
  TRV642_1357: conserved protein of unknown function [K02171]
  TRV642_3124: Transcriptional regulator, MecI family [K02171]
  TRV642_3126: Transcriptional regulator, MecI family [K02171]
  TRV642_0899: Beta-lactamase [K17836; EC 3.5.2.6]
  mexA (TRV642_0910): Multidrug resistance protein MexA [K03585]
  mdtA (TRV642_1237): Multidrug resistance protein MdtA [K03585]
  TRV642_3342: putative Co/Zn/Cd efflux system membrane fusion protein [K03585]
  bepF (TRV642_3459): Efflux pump periplasmic linker BepF [K03585]
  mdtA (TRV642_3585): Multidrug resistance protein MdtA [K03585]
  ttgA (TRV642_3686): putative efflux pump periplasmic linker TtgA [K03585]
  srpA (TRV642_3762): Solvent efflux pump periplasmic linker SrpA [K03585]
  mdtE (TRV642_3780): Multidrug resistance protein MdtE [K03585]
  mdtE (TRV642_4059): Multidrug resistance protein MdtE [K03585]
  bepF (TRV642_4615): Efflux pump periplasmic linker BepF [K03585]
  bepE (TRV642_0911): Efflux pump membrane transporter BepE [K18138]
  mdtC (TRV642_1238): Multidrug resistance protein MdtC [K18138]
  RND multidrug efflux transporter (TRV642_3343): Acriflavin resistance protein [K18138]
  bepG (TRV642_3460): Efflux pump membrane transporter BepG [K18138]
  czcA (TRV642_3584): Cobalt-zinc-cadmium resistance protein CzcA [K18138]
  bepE (TRV642_3685): Efflux pump membrane transporter BepE [K18138]
  TRV642_3761: Acriflavin resistance protein [K18138]
  bepE (TRV642_3781): Efflux pump membrane transporter BepE [K18138]
  bepE (TRV642_4058): Efflux pump membrane transporter BepE [K18138]
  bepE (TRV642_4614): Efflux pump membrane transporter BepE [K18138]
  oprM (TRV642_0912): Outer membrane protein OprM [K18139]
  cusC (TRV642_3461): Cation efflux system protein CusC [K18139]
  oprM (TRV642_3684): Outer membrane protein OprM [K18139]
  oprM (TRV642_3782): Outer membrane protein OprM [K18139]
  ttgI (TRV642_4057): Toluene efflux pump outer membrane protein TtgI [K18139]
  ttgF (TRV642_4613): Toluene efflux pump outer membrane protein TtgF [K18139]
  tolC (TRV642_1236): Outer membrane protein TolC [K12340]
  TRV642_1348: conserved protein of unknown function [K12340]
  TRV642_1721: conserved exported protein of unknown function [K12340]
  TRV642_3344: conserved exported protein of unknown function [K12340]
  TRV642_3408: conserved exported protein of unknown function [K12340]
  TRV642_3583: conserved exported protein of unknown function [K12340]
  TRV642_3760: conserved protein of unknown function [K12340]
  TRV642_4657: conserved protein of unknown function [K12340]
  TRV642_0901: Monofunctional biosynthetic peptidoglycan transglycosylase [K05366; EC 2.4.99.28, 3.4.16.4]
  TRV642_1480: Penicillin-binding protein 2 (PBP-2) [K05515; EC 3.4.16.4]
  TRV642_1857: Cell division protein FtsI (Peptidoglycan synthetase) [K03587; EC 3.4.16.4]
  blaB (TRV642_2906): Metallo-beta-lactamase type 2 [K17837; EC 3.5.2.6]

Modules complete in this genome:
  beta-Lactam resistance, Bla system (M00627)
